# Coenzyme metabolism > coenzyme A biosynthesis > pantothenate biosynthesis > ketopantoate hydroxymethyltransferase (PanB)

Organism: Arabidopsis thaliana
Source: MapMan bin assignment (MapMan store resource 532)

Genes assigned to this bin (2):
- PANB2 (Phosphoenolpyruvate carboxylase family protein)
- KPHMT1 (ketopantoate hydroxymethyltransferase 1)

Identifier: 7.4.1.1
Parent bin: Coenzyme metabolism > coenzyme A biosynthesis > pantothenate biosynthesis
